Taurine biosynthesis in Delphinapterus leucas

Class: Organosulfur biosynthesis. Proteins placed by automatic annotation (unreviewed entries).

Sub-pathway: hypotaurine from L-cysteine
Step 1 of 2: cysteine dioxygenase (EC 1.13.11.20). Genes: CDO1 (A0A2Y9PU54)
  L-cysteine + O2 = 3-sulfino-L-alanine + H(+) [RHEA:20441]
